Xylene degradation - Olivibacter sp. LS-1
KEGG pathway oli00622
Organism: Olivibacter sp. LS-1 (Prokaryotes > Bacteria > Bacteroidota > Olivibacter)
Derived from the reference map by orthology, which does not show that the pathway is active here.
Class: Metabolism > Xenobiotics biodegradation and metabolism

Reactions
4-Methylcatechol => 2-Hydroxy-5-methyl-cis,cis-muconic semialdehyde. 4-Methylcatechol + Oxygen <=> 2-Hydroxy-5-methyl-cis,cis-muconic semialdehyde (R05295, EC 1.13.11.2). Catalysed by catechol 2,3-dioxygenase: FKG96_18500.
2-Hydroxy-5-methyl-cis,cis-muconate <=> 2-Oxo-5-methyl-cis-muconate (R05389, EC 5.3.2.6). Catalysed by 4-oxalocrotonate tautomerase: FKG96_01495.
2,3-Dihydroxytoluene => 2-Hydroxy-6-keto-2,4-heptadienoate. 2,3-Dihydroxytoluene + Oxygen <=> 2-Hydroxy-6-keto-2,4-heptadienoate (R04089, EC 1.13.11.2). Catalysed by catechol 2,3-dioxygenase: FKG96_18500.
